Purine metabolism - Pseudanabaenococcus habilitatus
KEGG pathway synp00230
Organism: Pseudanabaenococcus habilitatus (Prokaryotes > Bacteria > Cyanobacteriota > Pseudanabaenococcus)
Genes are placed on KEGG's reference pathway by orthology. The organism may not use every step.
Class: Metabolism > Nucleotide metabolism

[De novo purine biosynthesis, PRPP + glutamine => IMP (module M00048, complete in this genome)]
Step 1: 5-Phospho-alpha-D-ribose 1-diphosphate + L-Glutamine => 5-Phosphoribosylamine. 5-Phosphoribosylamine + Diphosphate + L-Glutamate <=> L-Glutamine + 5-Phospho-alpha-D-ribose 1-diphosphate + H2O (R01072, EC 2.4.2.14). Catalysed by amidophosphoribosyltransferase: Syn7502_02756.
Step 2: 5-Phosphoribosylamine => 5'-Phosphoribosylglycinamide. ATP + 5-Phosphoribosylamine + Glycine <=> ADP + Orthophosphate + 5'-Phosphoribosylglycinamide (R04144, EC 6.3.4.13). Catalysed by phosphoribosylamine---glycine ligase: Syn7502_00014.
Step 3: 5'-Phosphoribosylglycinamide => 5'-Phosphoribosyl-N-formylglycinamide. 10-Formyltetrahydrofolate + 5'-Phosphoribosylglycinamide <=> Tetrahydrofolate + 5'-Phosphoribosyl-N-formylglycinamide (R04325, EC 2.1.2.2). Catalysed by phosphoribosylglycinamide formyltransferase 1: Syn7502_01013.
Step 4: 5'-Phosphoribosyl-N-formylglycinamide => 2-(Formamido)-N1-(5'-phosphoribosyl)acetamidine. ATP + 5'-Phosphoribosyl-N-formylglycinamide + L-Glutamine + H2O <=> ADP + Orthophosphate + 2-(Formamido)-N1-(5'-phosphoribosyl)acetamidine + L-Glutamate (R04463, EC 6.3.5.3). Catalysed by phosphoribosylformylglycinamidine synthase subunit PurS: Syn7502_02632; phosphoribosylformylglycinamidine synthase subunit PurQ / glutaminase: Syn7502_01272; phosphoribosylformylglycinamidine synthase subunit PurL: Syn7502_01992.
Step 5: 2-(Formamido)-N1-(5'-phosphoribosyl)acetamidine => Aminoimidazole ribotide. ATP + 2-(Formamido)-N1-(5'-phosphoribosyl)acetamidine <=> ADP + Orthophosphate + Aminoimidazole ribotide (R04208, EC 6.3.3.1). Catalysed by phosphoribosylformylglycinamidine cyclo-ligase: Syn7502_00228.
Step 6: Aminoimidazole ribotide => 5-Carboxyamino-1-(5-phospho-D-ribosyl)imidazole. ATP + Aminoimidazole ribotide + HCO3- <=> ADP + Orthophosphate + 5-Carboxyamino-1-(5-phospho-D-ribosyl)imidazole (R07404, EC 6.3.4.18). Catalysed by 5-(carboxyamino)imidazole ribonucleotide synthase: Syn7502_00871.
Step 7: 5-Carboxyamino-1-(5-phospho-D-ribosyl)imidazole <=> 1-(5-Phospho-D-ribosyl)-5-amino-4-imidazolecarboxylate (R07405, EC 5.4.99.18). Catalysed by 5-(carboxyamino)imidazole ribonucleotide mutase: Syn7502_00264.
Step 8: 1-(5-Phospho-D-ribosyl)-5-amino-4-imidazolecarboxylate <=> 1-(5'-Phosphoribosyl)-5-amino-4-(N-succinocarboxamide)-imidazole. ATP + 1-(5-Phospho-D-ribosyl)-5-amino-4-imidazolecarboxylate + L-Aspartate <=> ADP + Orthophosphate + 1-(5'-Phosphoribosyl)-5-amino-4-(N-succinocarboxamide)-imidazole (R04591, EC 6.3.2.6). Catalysed by phosphoribosylaminoimidazole-succinocarboxamide synthase: Syn7502_02077.
Step 9: 1-(5'-Phosphoribosyl)-5-amino-4-(N-succinocarboxamide)-imidazole <=> 1-(5'-Phosphoribosyl)-5-amino-4-imidazolecarboxamide. 1-(5'-Phosphoribosyl)-5-amino-4-(N-succinocarboxamide)-imidazole <=> Fumarate + 1-(5'-Phosphoribosyl)-5-amino-4-imidazolecarboxamide (R04559, EC 4.3.2.2). Catalysed by adenylosuccinate lyase: Syn7502_02251.
Step 10: 1-(5'-Phosphoribosyl)-5-amino-4-imidazolecarboxamide => 1-(5'-Phosphoribosyl)-5-formamido-4-imidazolecarboxamide. 10-Formyltetrahydrofolate + 1-(5'-Phosphoribosyl)-5-amino-4-imidazolecarboxamide <=> Tetrahydrofolate + 1-(5'-Phosphoribosyl)-5-formamido-4-imidazolecarboxamide (R04560, EC 2.1.2.3). Catalysed by phosphoribosylaminoimidazolecarboxamide formyltransferase / IMP cyclohydrolase: Syn7502_01802.
Step 11: 1-(5'-Phosphoribosyl)-5-formamido-4-imidazolecarboxamide <=> IMP. IMP + H2O <=> 1-(5'-Phosphoribosyl)-5-formamido-4-imidazolecarboxamide (R01127, EC 3.5.4.10). Catalysed by phosphoribosylaminoimidazolecarboxamide formyltransferase / IMP cyclohydrolase: Syn7502_01802.

[Guanine ribonucleotide biosynthesis, IMP => GDP,GTP (module M00050, complete in this genome)]
Step 1: IMP => Xanthosine 5'-phosphate. IMP + NAD+ + H2O <=> Xanthosine 5'-phosphate + NADH + H+ (R01130, EC 1.1.1.205). Catalysed by IMP dehydrogenase: Syn7502_01558.
Step 2: Xanthosine 5'-phosphate => GMP. ATP + Xanthosine 5'-phosphate + Ammonia <=> AMP + Diphosphate + GMP (R01230, EC 6.3.5.2). Catalysed by GMP synthase (glutamine-hydrolysing): Syn7502_02221. Alternatively: ATP + Xanthosine 5'-phosphate + L-Glutamine + H2O <=> AMP + Diphosphate + GMP + L-Glutamate (R01231, EC 6.3.5.2). Catalysed by GMP synthase (glutamine-hydrolysing): Syn7502_02221.
Step 3: GMP <=> GDP. ATP + GMP <=> ADP + GDP (R00332, EC 2.7.4.8). Catalysed by guanylate kinase: Syn7502_02203.
Step 4: GDP <=> GTP. ATP + GDP <=> ADP + GTP (R00330, EC 2.7.4.6). Catalysed by nucleoside-diphosphate kinase: Syn7502_00178.

[Adenine ribonucleotide biosynthesis, IMP => ADP,ATP (module M00049, complete in this genome)]
Step 1: IMP => N6-(1,2-Dicarboxyethyl)-AMP. GTP + IMP + L-Aspartate <=> GDP + Orthophosphate + N6-(1,2-Dicarboxyethyl)-AMP (R01135, EC 6.3.4.4). Catalysed by adenylosuccinate synthase: Syn7502_03272.
Step 2: N6-(1,2-Dicarboxyethyl)-AMP => AMP. N6-(1,2-Dicarboxyethyl)-AMP <=> Fumarate + AMP (R01083, EC 4.3.2.2). Catalysed by adenylosuccinate lyase: Syn7502_02251.
Step 3: AMP <=> ADP. ATP + AMP <=> 2 ADP (R00127, EC 2.7.4.3). Catalysed by adenylate kinase: Syn7502_00784, Syn7502_03015.
Step 4: ADP <=> ATP. ATP + NDP <=> ADP + Nucleoside triphosphate (R00331, EC 2.7.4.6). Catalysed by nucleoside-diphosphate kinase: Syn7502_00178.

[Purine degradation, xanthine => urea (module M00546, partly present)]
Step 1: Xanthine => Urate. Reaction R02103 or R02107. No gene is listed for this step.
Step 2: Urate => 5-Hydroxyisourate. Urate + NADH + H+ + Oxygen <=> 5-Hydroxyisourate + NAD+ + H2O (R09514, EC 1.14.13.113). Catalysed by FAD-dependent urate hydroxylase: Syn7502_02605.
Step 3: 5-Hydroxyisourate => 5-Hydroxy-2-oxo-4-ureido-2,5-dihydro-1H-imidazole-5-carboxylate. 5-Hydroxyisourate + H2O <=> 5-Hydroxy-2-oxo-4-ureido-2,5-dihydro-1H-imidazole-5-carboxylate (R06601, EC 3.5.2.17). Catalysed by 5-hydroxyisourate hydrolase: Syn7502_02604.
Step 4: 5-Hydroxy-2-oxo-4-ureido-2,5-dihydro-1H-imidazole-5-carboxylate => (S)-Allantoin. 5-Hydroxy-2-oxo-4-ureido-2,5-dihydro-1H-imidazole-5-carboxylate <=> (S)-Allantoin + CO2 (R06604, EC 4.1.1.97). Catalysed by 2-oxo-4-hydroxy-4-carboxy-5-ureidoimidazoline decarboxylase: Syn7502_02603.
Step 5: (S)-Allantoin <=> Allantoate. (S)-Allantoin + H2O <=> Allantoate (R02425, EC 3.5.2.5). Catalysed by allantoinase: Syn7502_02602.
Step 6: Allantoate <=> Urea. Reaction R02422. No gene is listed for this step.

[Adenine ribonucleotide degradation, AMP => Urate (module M00958, partly present)]
Step 1: AMP => IMP. Reaction R00181. No gene is listed for this step.
Step 2: IMP => Inosine. IMP + H2O <=> Inosine + Orthophosphate (R01126, EC 3.1.3.5). Catalysed by 5'-nucleotidase: Syn7502_00028, Syn7502_02442; 5'/3'-nucleotidase: Syn7502_03063.
Step 3: From the substrate of step 1: AMP => Adenosine. AMP + H2O <=> Adenosine + Orthophosphate (R00183, EC 3.1.3.5). Catalysed by 5'-nucleotidase: Syn7502_00028, Syn7502_02442; 5'/3'-nucleotidase: Syn7502_03063.
Step 4: Adenosine => Inosine. Adenosine + H2O <=> Inosine + Ammonia (R01560, EC 3.5.4.4). Catalysed by purine-nucleoside/S-methyl-5'-thioadenosine phosphorylase / adenosine deaminase: Syn7502_01733.
Step 5: Inosine <=> Hypoxanthine. Inosine + Orthophosphate <=> Hypoxanthine + alpha-D-Ribose 1-phosphate (R01863, EC 2.4.2.1). Catalysed by purine-nucleoside/S-methyl-5'-thioadenosine phosphorylase / adenosine deaminase: Syn7502_01733.
Step 6: Hypoxanthine => Xanthine. Reaction R01768 or R01769. No gene is listed for this step.
Step 7: Xanthine => Urate. Reaction R02103 or R02107. No gene is listed for this step.

[Guanine ribonucleotide degradation, GMP => Urate (module M00959, partly present)]
Step 1: GMP => Guanosine. GMP + H2O <=> Guanosine + Orthophosphate (R01227, EC 3.1.3.5). Catalysed by 5'-nucleotidase: Syn7502_00028, Syn7502_02442; 5'/3'-nucleotidase: Syn7502_03063.
Step 2: Guanosine <=> Guanine. Guanosine + Orthophosphate <=> Guanine + alpha-D-Ribose 1-phosphate (R02147, EC 2.4.2.1). Catalysed by purine-nucleoside/S-methyl-5'-thioadenosine phosphorylase / adenosine deaminase: Syn7502_01733.
Step 3: Guanine => Xanthine. Guanine + H2O <=> Xanthine + Ammonia (R01676, EC 3.5.4.3). Catalysed by guanine deaminase: Syn7502_00252.
Step 4: Xanthine => Urate. Reaction R02103 or R02107. No gene is listed for this step.

[Further reactions]
  D-Ribose 5-phosphate => 5-Phospho-alpha-D-ribose 1-diphosphate. ATP + D-Ribose 5-phosphate <=> AMP + 5-Phospho-alpha-D-ribose 1-diphosphate (R01049, EC 2.7.6.1). Catalysed by ribose-phosphate pyrophosphokinase: Syn7502_00700.
  1-(5'-Phosphoribosyl)-5-amino-4-imidazolecarboxamide <=> 5-Amino-4-imidazolecarboxyamide. 1-(5'-Phosphoribosyl)-5-amino-4-imidazolecarboxamide + Diphosphate <=> 5-Amino-4-imidazolecarboxyamide + 5-Phospho-alpha-D-ribose 1-diphosphate (R04378, EC 2.4.2.7). Catalysed by adenine phosphoribosyltransferase: Syn7502_00361.
  dAMP <=> dADP. ATP + dAMP <=> ADP + dADP (R01547, EC 2.7.4.3). Catalysed by adenylate kinase: Syn7502_00784, Syn7502_03015.
  dADP <=> dATP. ATP + dADP <=> ADP + dATP (R01137, EC 2.7.4.6). Catalysed by nucleoside-diphosphate kinase: Syn7502_00178.
  dAMP <=> Deoxyadenosine. dAMP + H2O <=> Deoxyadenosine + Orthophosphate (R02088, EC 3.1.3.5). Catalysed by 5'-nucleotidase: Syn7502_00028, Syn7502_02442; 5'/3'-nucleotidase: Syn7502_03063.
  AMP <=> Adenine. AMP + Diphosphate <=> Adenine + 5-Phospho-alpha-D-ribose 1-diphosphate (R00190, EC 2.4.2.7). Catalysed by adenine phosphoribosyltransferase: Syn7502_00361.
  Adenosine <=> Adenine. Adenosine + Orthophosphate <=> Adenine + alpha-D-Ribose 1-phosphate (R01561, EC 2.4.2.1). Catalysed by purine-nucleoside/S-methyl-5'-thioadenosine phosphorylase / adenosine deaminase: Syn7502_01733.
  Xanthosine 5'-phosphate => Xanthosine. Xanthosine 5'-phosphate + H2O <=> Xanthosine + Orthophosphate (R02719, EC 3.1.3.5). Catalysed by 5'-nucleotidase: Syn7502_00028, Syn7502_02442; 5'/3'-nucleotidase: Syn7502_03063.
  Urea => HCO3- + Ammonia. Urea + 2 H2O <=> HCO3- + 2 Ammonia (R13420, EC 3.5.1.5). Catalysed by urease subunit alpha: Syn7502_02532; urease subunit beta: Syn7502_00750; urease subunit gamma: Syn7502_02723.
  ATP => 3',5'-Cyclic AMP. ATP <=> 3',5'-Cyclic AMP + Diphosphate (R00089, EC 4.6.1.1). Catalysed by adenylate cyclase: Syn7502_00669, Syn7502_01293, Syn7502_01938, Syn7502_02566, Syn7502_02801, Syn7502_03104, Syn7502_03105.
  3',5'-Cyclic AMP => AMP. 3',5'-Cyclic AMP + H2O <=> AMP (R00191, EC 3.1.4.53). Catalysed by 3',5'-cyclic-AMP phosphodiesterase: Syn7502_01248.
  ATP => dATP. dATP + Thioredoxin disulfide + H2O <=> ATP + Thioredoxin (R02014, EC 1.17.4.2). Catalysed by ribonucleotide reductase, class II: Syn7502_00172.
  dGDP <=> dGTP. ATP + dGDP <=> ADP + dGTP (R01857, EC 2.7.4.6). Catalysed by nucleoside-diphosphate kinase: Syn7502_00178.
  dGTP => dGMP. dGTP + H2O <=> dGMP + Diphosphate (R01855, EC 3.6.1.-). Catalysed by XTP/dITP diphosphohydrolase: Syn7502_00050.
  dGMP <=> Deoxyguanosine. dGMP + H2O <=> Deoxyguanosine + Orthophosphate (R01968, EC 3.1.3.5). Catalysed by 5'-nucleotidase: Syn7502_00028, Syn7502_02442; 5'/3'-nucleotidase: Syn7502_03063.
  dGMP <=> dGDP. ATP + dGMP <=> ADP + dGDP (R02090, EC 2.7.4.8). Catalysed by guanylate kinase: Syn7502_02203.
  N6-Succino-2-amino-2'-deoxyadenylate => dZMP. N6-Succino-2-amino-2'-deoxyadenylate <=> dZMP + Fumarate (R12851, EC 4.3.2.2). Catalysed by adenylosuccinate lyase: Syn7502_02251.
  dZMP => dZDP. dZMP + ATP <=> dZDP + ADP (R12852, EC 2.7.4.8). Catalysed by guanylate kinase: Syn7502_02203.
  dZDP => dZTP. dZDP + ATP <=> dZTP + ADP (R12853, EC 2.7.4.6). Catalysed by nucleoside-diphosphate kinase: Syn7502_00178.
  GTP => Guanosine 3'-diphosphate 5'-triphosphate. ATP + GTP <=> AMP + Guanosine 3'-diphosphate 5'-triphosphate (R00429, EC 2.7.6.5). Catalysed by GTP diphosphokinase / guanosine-3',5'-bis(diphosphate) 3'-diphosphatase: Syn7502_01860.
  Guanosine 3'-diphosphate 5'-triphosphate <=> Guanosine 3',5'-bis(diphosphate). Guanosine 3'-diphosphate 5'-triphosphate + H2O <=> Guanosine 3',5'-bis(diphosphate) + Orthophosphate (R03409, EC 3.6.1.11, 3.6.1.40). Catalysed by exopolyphosphatase / guanosine-5'-triphosphate,3'-diphosphate pyrophosphatase: Syn7502_01859.
  Guanosine 3',5'-bis(diphosphate) <=> GDP. Guanosine 3',5'-bis(diphosphate) + H2O <=> GDP + Diphosphate (R00336, EC 3.1.7.2). Catalysed by GTP diphosphokinase / guanosine-3',5'-bis(diphosphate) 3'-diphosphatase: Syn7502_01860.
  GTP => 3',5'-Cyclic GMP. GTP <=> 3',5'-Cyclic GMP + Diphosphate (R00434, EC 4.6.1.1). Catalysed by adenylate cyclase: Syn7502_00669, Syn7502_01293, Syn7502_01938, Syn7502_02566, Syn7502_02801, Syn7502_03104, Syn7502_03105.
  GTP => dGTP. dGTP + Thioredoxin disulfide + H2O <=> GTP + Thioredoxin (R02020, EC 1.17.4.2). Catalysed by ribonucleotide reductase, class II: Syn7502_00172.
  IDP <=> ITP. ATP + IDP <=> ADP + ITP (R00722, EC 2.7.4.6). Catalysed by nucleoside-diphosphate kinase: Syn7502_00178.
  ITP => IMP. ITP + H2O <=> IMP + Diphosphate (R00720, EC 3.6.1.66). Catalysed by XTP/dITP diphosphohydrolase: Syn7502_00050.
  ADP-ribose => D-Ribose 5-phosphate. ADP-ribose + H2O <=> AMP + D-Ribose 5-phosphate (R01054, EC 3.6.1.13, 3.6.1.-). Catalysed by ADP-ribose diphosphatase: Syn7502_01609.
  XTP => Xanthosine 5'-phosphate. XTP + H2O <=> Xanthosine 5'-phosphate + Diphosphate (R02720, EC 3.6.1.66). Catalysed by XTP/dITP diphosphohydrolase: Syn7502_00050.
  dIDP <=> dITP. ATP + dIDP <=> ADP + dITP (R03530, EC 2.7.4.6). Catalysed by nucleoside-diphosphate kinase: Syn7502_00178.
  dITP => 2'-Deoxyinosine 5'-phosphate. dITP + H2O <=> 2'-Deoxyinosine 5'-phosphate + Diphosphate (R03531, EC 3.6.1.66). Catalysed by XTP/dITP diphosphohydrolase: Syn7502_00050.
  3'-AMP => Adenosine. 3'-AMP + H2O <=> Adenosine + Orthophosphate (R01562, EC 3.1.3.6). Catalysed by 5'/3'-nucleotidase: Syn7502_03063.
  Guanosine 3'-phosphate => Guanosine. Guanosine 3'-phosphate + H2O <=> Guanosine + Orthophosphate (R02148, EC 3.1.3.6). Catalysed by 5'/3'-nucleotidase: Syn7502_03063.
  Sulfate => Adenylyl sulfate. ATP + Sulfate <=> Diphosphate + Adenylyl sulfate (R00529, EC 2.7.7.4). Catalysed by sulfate adenylyltransferase: Syn7502_03385.

[Modules complete in this genome]
  De novo purine biosynthesis, PRPP + glutamine => IMP (M00048)
  Adenine ribonucleotide biosynthesis, IMP => ADP,ATP (M00049)
  Guanine ribonucleotide biosynthesis, IMP => GDP,GTP (M00050)
  PRPP biosynthesis, ribose-5P => PRPP (M00005)
